Carbohydrate-active enzymes of one genome, by CAZy family (locus or protein name [GenBank protein]).
Glycoside Hydrolases (GH) in 40 proteins; GlycosylTransferases (GT) in 24 proteins; Carbohydrate Esterases (CE) in 7 proteins; Carbohydrate-Binding Modules (CBM) in 13 proteins

GH1 (4): PQ691_02970 (fragment) [XXF56529.1]; PQ691_08410 [XXF55092.1]; PQ691_03060 [XXF56547.1]; PQ691_02975 (fragment) [XXF56530.1]
GH2 (1): PQ691_03025 [XXF56540.1]
GH3 (3): PQ691_04435 [XXF56807.1]; PQ691_11735 (fragment) [XXF55708.1]; PQ691_11730 (fragment) [XXF55707.1]
GH4 (2): PQ691_11080 [XXF55583.1]; PQ691_11300 [XXF55627.1]
GH5+CBMnc (1): PQ691_08885 [XXF55183.1]
GH10 (1): PQ691_04590 (fragment) [XXF56838.1]
GH13 (1): PQ691_08860 (GtfA) [XXF55178.1]
GH14+CBM20 (1): PQ691_03420 [XXF56615.1]
GH15 (1): PQ691_03490 [XXF56629.1]
GH18 (4): PQ691_05390 [XXF56991.1]; PQ691_08245 [XXF55064.1]; PQ691_05015 [XXF56917.1]; PQ691_09255 [XXF55249.1]
GH18+CBM12 (1): PQ691_11085 [XXF55584.1]
GH23 (2): PQ691_08200 [XXF55055.1]; PQ691_08165 [XXF55049.1]
GH28 (1): PQ691_11305 [XXF55628.1]
GH31 (1): PQ691_11985 (YicI) [XXF55756.1]
GH39 (1): PQ691_04570 [XXF56834.1]
GH51 (2): PQ691_03065 [XXF56548.1]; PQ691_03085 [XXF56552.1]
GH52 (1): PQ691_04565 [XXF56833.1]
GH65 (1): PQ691_04900 [XXF56896.1]
GH67 (1): PQ691_04550 [XXF56830.1]
GH105 (1): PQ691_11350 [XXF55636.1]
GH120 (1): PQ691_01485 [XXF56261.1]
GH127 (1): PQ691_03090 [XXF56553.1]
GH130 (2): PQ691_08880 [XXF55182.1]; PQ691_08875 [XXF55181.1]
GH170 (2): PQ691_11100 [XXF55587.1]; PQ691_11060 [XXF55579.1]
GT2 (5): PQ691_02690 [XXF56476.1]; PQ691_07060 [XXF54841.1]; PQ691_12150 [XXF55787.1]; PQ691_04230 [XXF56768.1]; PQ691_09690 [XXF55326.1]
GT4 (7): PQ691_11425 (GlgA) [XXF55651.1]; PQ691_05065 [XXF56927.1]; PQ691_00300 [XXF56045.1]; PQ691_04235 [XXF56769.1]; PQ691_04240 [XXF56770.1]; PQ691_04250 [XXF56772.1]; PQ691_07790 [XXF54977.1]
GT4+GT4+GT2 (1): PQ691_10295 [XXF55434.1]
GT26 (1): PQ691_02485 [XXF56440.1]
GT28 (2): PQ691_00990 [XXF56174.1]; PQ691_05175 (MurG) [XXF56949.1]
GT51 (1): PQ691_11155 [XXF55598.1]
GT84+GH189+GH94 (1): PQ691_02550 [XXF56448.1]
GT119 (3): PQ691_02935 [XXF56522.1]; PQ691_08045 (RodA) [XXF55026.1]; PQ691_05170 (SpovE) [XXF56948.1]
GTnc (2): PQ691_05030 [XXF56920.1]; PQ691_06595 [XXF57220.1]
CE4 (4): PQ691_03200 [XXF56574.1]; PQ691_02665 (PdaA) [XXF56471.1]; PQ691_06660 [XXF57231.1]; PQ691_04910 [XXF56898.1]
CE7 (1): PQ691_04575 [XXF56835.1]
CE8 (1): PQ691_11310 [XXF55629.1]
CE9 (1): PQ691_10435 (NagA) [XXF55459.1]
CBM34+GH13 (1): PQ691_03440 [XXF56619.1]
CBM50 (4): PQ691_02400 [XXF56424.1]; PQ691_12800 [XXF55913.1]; PQ691_00865 [XXF56152.1]; PQ691_03885 [XXF56702.1]
CBM50+CBM50 (3): PQ691_06910 (SafA) [XXF54812.1]; PQ691_11365 [XXF55639.1]; PQ691_05565 [XXF57022.1]
CBM50+CBM50+CBM50+CBM50 (1): PQ691_02220 [XXF56388.1]
CBM96 (1): PQ691_09685 [XXF55325.1]

The entry described above is Thermoanaerobacterium thermosaccharolyticum T5.